Organism: Urbifossiella limnaea ETA A1, genome GCF_007747215.1 (Planctomycetota); 2 of 46 orthologous groups of one pathway present.

- Cas3, CRISPR-Cas type I system-associated endonuclease/helicase Cas3 (COG1203): ETAA1_RS15875 (WP_145240098.1, 742 aa)
- Csa3, CRISPR-associated protein Csa3, CARF domain (COG3415): ETAA1_RS04115 (WP_238389368.1, 379 aa), ETAA1_RS09165 (WP_145236658.1, 175 aa), ETAA1_RS13245 (WP_145238812.1, 379 aa), ETAA1_RS16080 (WP_145240166.1, 298 aa), ETAA1_RS17865 (WP_145240803.1, 211 aa), ETAA1_RS19100 (WP_145241242.1, 156 aa), ETAA1_RS19140 (WP_145241260.1, 178 aa), ETAA1_RS20175 (WP_145241631.1, 175 aa), ETAA1_RS31485 (WP_202920665.1, 169 aa), ETAA1_RS32660 (WP_238389352.1, 149 aa)
Not found in this genome: Csm5 (COG1332), Cmr4 (COG1336), Csm3 (COG1337), Cas2 (COG1343), Cas10 (COG1353), Cmr1 (COG1367), Csm2 (COG1421), Cas4 (COG1468), Csx1 (COG1517), Cas1 (COG1518), Csm4 (COG1567), Cas6 (COG1583), Cmr6 (COG1604), Cas5 (COG1688), Cmr3 (COG1769), Cas7 (COG1857), Cas3 (COG2254), Cmr5 (COG3337), Cas9 (COG3513), Cas7 (COG3649), Csm6 (COG4006), Cas4 (COG4343), Cas6a (COG5551), Cas10d (COG5930), Cas12a (COG5931), Cas3f (COG5932), Cas5f (COG5933), Cas6e (COG5934), Cas6f (COG5935), Cas7f (COG5936), Cas8a4 (COG5937), Cas8b1 (COG5938), Cas8b2 (COG5939), Cas8b3 (COG5940), Cas8c (COG5941), Cas8e (COG5942), Cas8f (COG5943), Cas8g1 (COG5944), Csb1gr7 (COG5945), Csb5gr5 (COG5946), Csc1gr5 (COG5947), Csc2gr7 (COG5948), Cse2gr11 (COG5949), Csx10gr5 (COG5950)

Pathway or system: CRISPR-Cas system.
